A KEGG organism pathway
Organism: Claveliimonas bilis (Prokaryotes > Bacteria > Clostridia > Claveliimonas)
Projected from a reference pathway through KEGG orthologs, so not all of it need apply to this organism.

[Reactions]
UDP-N-acetyl-alpha-D-glucosamine => UDP-N-acetyl-3-(1-carboxyvinyl)-D-glucosamine. Phosphoenolpyruvate + UDP-N-acetyl-alpha-D-glucosamine <=> UDP-N-acetyl-3-(1-carboxyvinyl)-D-glucosamine + Orthophosphate (R00660, EC 2.5.1.7). Catalysed by UDP-N-acetylglucosamine 1-carboxyvinyltransferase: murAB (EUBC25_12420).
UDP-N-acetyl-3-(1-carboxyvinyl)-D-glucosamine => UDP-N-acetylmuramate. UDP-N-acetylmuramate + NAD+ <=> UDP-N-acetyl-3-(1-carboxyvinyl)-D-glucosamine + NADH + H+ (R03191, EC 1.3.1.98). Catalysed by UDP-N-acetylmuramate dehydrogenase: murB (EUBC25_16840).
UDP-N-acetylmuramate => UDP-N-acetylmuramoyl-L-alanine. ATP + UDP-N-acetylmuramate + L-Alanine <=> ADP + Orthophosphate + UDP-N-acetylmuramoyl-L-alanine (R03193, EC 6.3.2.8). Catalysed by UDP-N-acetylmuramate--alanine ligase: murC (EUBC25_14980).
UDP-N-acetylmuramoyl-L-alanine => UDP-N-acetylmuramoyl-L-alanyl-D-glutamate. ATP + UDP-N-acetylmuramoyl-L-alanine + D-Glutamate <=> ADP + Orthophosphate + UDP-N-acetylmuramoyl-L-alanyl-D-glutamate (R02783, EC 6.3.2.9). Catalysed by UDP-N-acetylmuramoylalanine--D-glutamate ligase: murD (EUBC25_03410), murD (EUBC25_16190).
UDP-N-acetylmuramoyl-L-alanyl-gamma-D-glutamyl-L-lysine + D-Alanyl-D-alanine => UDPMurNAc(oyl-L-Ala-D-gamma-Glu-L-Lys-D-Ala-D-Ala). ATP + UDP-N-acetylmuramoyl-L-alanyl-gamma-D-glutamyl-L-lysine + D-Alanyl-D-alanine <=> ADP + Orthophosphate + UDPMurNAc(oyl-L-Ala-D-gamma-Glu-L-Lys-D-Ala-D-Ala) (R04573, EC 6.3.2.10). Catalysed by UDP-N-acetylmuramoyl-tripeptide--D-alanyl-D-alanine ligase: murF (EUBC25_10540).
UDPMurNAc(oyl-L-Ala-D-gamma-Glu-L-Lys-D-Ala-D-Ala) + di-trans,poly-cis-Undecaprenyl phosphate => MurAc(oyl-L-Ala-D-gamma-Glu-L-Lys-D-Ala-D-Ala)-diphospho-undecaprenol. UDPMurNAc(oyl-L-Ala-D-gamma-Glu-L-Lys-D-Ala-D-Ala) + di-trans,poly-cis-Undecaprenyl phosphate <=> UMP + MurAc(oyl-L-Ala-D-gamma-Glu-L-Lys-D-Ala-D-Ala)-diphospho-undecaprenol (R05629, EC 2.7.8.13). Catalysed by phospho-N-acetylmuramoyl-pentapeptide-transferase: mraY2 (EUBC25_03420).
MurAc(oyl-L-Ala-D-gamma-Glu-L-Lys-D-Ala-D-Ala)-diphospho-undecaprenol => Undecaprenyl-diphospho-N-acetylmuramoyl-(N-acetylglucosamine)-L-alanyl-gamma-D-glutamyl-L-lysyl-D-alanyl-D-alanine. MurAc(oyl-L-Ala-D-gamma-Glu-L-Lys-D-Ala-D-Ala)-diphospho-undecaprenol + UDP-N-acetyl-alpha-D-glucosamine <=> Undecaprenyl-diphospho-N-acetylmuramoyl-(N-acetylglucosamine)-L-alanyl-gamma-D-glutamyl-L-lysyl-D-alanyl-D-alanine + UDP (R05662, EC 2.4.1.227). Catalysed by UDP-N-acetylglucosamine--N-acetylmuramyl-(pentapeptide) pyrophosphoryl-undecaprenol N-acetylglucosamine transferase: murG (EUBC25_13120).
Undecaprenyl-diphospho-N-acetylmuramoyl-(N-acetylglucosamine)-L-alanyl-gamma-D-glutamyl-L-lysyl-D-alanyl-D-alanine => Undecaprenyl-diphospho-N-acetylmuramoyl-(N-acetylglucosamine)-L-alanyl-D-isoglutaminyl-L-lysyl-D-alanyl-D-alanine. ATP + Undecaprenyl-diphospho-N-acetylmuramoyl-(N-acetylglucosamine)-L-alanyl-gamma-D-glutamyl-L-lysyl-D-alanyl-D-alanine + Ammonia <=> ADP + Orthophosphate + Undecaprenyl-diphospho-N-acetylmuramoyl-(N-acetylglucosamine)-L-alanyl-D-isoglutaminyl-L-lysyl-D-alanyl-D-alanine (R05030, EC 6.3.5.13). Catalysed by lipid II isoglutaminyl synthase (glutamine-hydrolysing): EUBC25_05500; lipid II isoglutaminyl synthase (glutamine-hydrolysing): EUBC25_05510.
UDP-N-acetylmuramoyl-L-alanyl-D-glutamate => UDP-N-acetylmuramoyl-L-alanyl-gamma-D-glutamyl-meso-2,6-diaminopimelate. ATP + UDP-N-acetylmuramoyl-L-alanyl-D-glutamate + meso-2,6-Diaminoheptanedioate <=> ADP + Orthophosphate + UDP-N-acetylmuramoyl-L-alanyl-gamma-D-glutamyl-meso-2,6-diaminopimelate (R02788, EC 6.3.2.13). Catalysed by UDP-N-acetylmuramoyl-L-alanyl-D-glutamate--2,6-diaminopimelate ligase: murE2 (EUBC25_20420), murE1 (EUBC25_20430).
UDP-N-acetylmuramoyl-L-alanyl-gamma-D-glutamyl-meso-2,6-diaminopimelate + D-Alanyl-D-alanine => UDP-N-acetylmuramoyl-L-alanyl-D-glutamyl-6-carboxy-L-lysyl-D-alanyl-D-alanine. ATP + UDP-N-acetylmuramoyl-L-alanyl-gamma-D-glutamyl-meso-2,6-diaminopimelate + D-Alanyl-D-alanine <=> ADP + Orthophosphate + UDP-N-acetylmuramoyl-L-alanyl-D-glutamyl-6-carboxy-L-lysyl-D-alanyl-D-alanine (R04617, EC 6.3.2.10). Catalysed by UDP-N-acetylmuramoyl-tripeptide--D-alanyl-D-alanine ligase: murF.
UDP-N-acetylmuramoyl-L-alanyl-D-glutamyl-6-carboxy-L-lysyl-D-alanyl-D-alanine + di-trans,poly-cis-Undecaprenyl phosphate => Undecaprenyl-diphospho-N-acetylmuramoyl-L-alanyl-D-glutamyl-meso-2,6-diaminopimeloyl-D-alanyl-D-alanine. UDP-N-acetylmuramoyl-L-alanyl-D-glutamyl-6-carboxy-L-lysyl-D-alanyl-D-alanine + di-trans,poly-cis-Undecaprenyl phosphate <=> UMP + Undecaprenyl-diphospho-N-acetylmuramoyl-L-alanyl-D-glutamyl-meso-2,6-diaminopimeloyl-D-alanyl-D-alanine (R05630, EC 2.7.8.13). Catalysed by phospho-N-acetylmuramoyl-pentapeptide-transferase: mraY2.
Undecaprenyl-diphospho-N-acetylmuramoyl-L-alanyl-D-glutamyl-meso-2,6-diaminopimeloyl-D-alanyl-D-alanine => Undecaprenyl-diphospho-N-acetylmuramoyl-(N-acetylglucosamine)-L-alanyl-D-glutamyl-meso-2,6-diaminopimeloyl-D-alanyl-D-alanine. Undecaprenyl-diphospho-N-acetylmuramoyl-L-alanyl-D-glutamyl-meso-2,6-diaminopimeloyl-D-alanyl-D-alanine + UDP-N-acetyl-alpha-D-glucosamine <=> Undecaprenyl-diphospho-N-acetylmuramoyl-(N-acetylglucosamine)-L-alanyl-D-glutamyl-meso-2,6-diaminopimeloyl-D-alanyl-D-alanine + UDP (R05032, EC 2.4.1.227). Catalysed by UDP-N-acetylglucosamine--N-acetylmuramyl-(pentapeptide) pyrophosphoryl-undecaprenol N-acetylglucosamine transferase: murG.
UDP-N-acetyl-alpha-D-muramoyl-L-alanyl-L-glutamate => UDP-N-acetylmuramoyl-L-alanyl-D-glutamate. ATP + UDP-N-acetyl-alpha-D-muramoyl-L-alanyl-L-glutamate + H2O <=> AMP + Diphosphate + UDP-N-acetylmuramoyl-L-alanyl-D-glutamate (R12271, EC 5.1.1.23). Catalysed by UDP-N-acetyl-alpha-D-muramoyl-L-alanyl-L-glutamate epimerase: EUBC25_16180.
UDP-N-acetyl-3-(1-carboxyvinyl)-D-glucosamine => UDP-N-acetylmuramate. UDP-N-acetylmuramate + NADP+ <=> UDP-N-acetyl-3-(1-carboxyvinyl)-D-glucosamine + NADPH + H+ (R03192, EC 1.3.1.98). Catalysed by UDP-N-acetylmuramate dehydrogenase: murB.
D-Alanine <=> D-Alanyl-D-alanine. ATP + 2 D-Alanine <=> ADP + Orthophosphate + D-Alanyl-D-alanine (R01150, EC 6.3.2.4). Catalysed by D-alanine-D-alanine ligase: ddl (EUBC25_10530).
di-trans,poly-cis-Undecaprenol => di-trans,poly-cis-Undecaprenyl phosphate. ATP + di-trans,poly-cis-Undecaprenol <=> ADP + di-trans,poly-cis-Undecaprenyl phosphate (R05626, EC 2.7.1.66). Catalysed by undecaprenol kinase: dgkA (EUBC25_05980).
trans,trans-Farnesyl diphosphate => di-trans,poly-cis-Undecaprenyl diphosphate. trans,trans-Farnesyl diphosphate + 8 Isopentenyl diphosphate <=> di-trans,poly-cis-Undecaprenyl diphosphate + 8 Diphosphate (R06447, EC 2.5.1.31). Catalysed by undecaprenyl diphosphate synthase: uppS (EUBC25_25590).
di-trans,poly-cis-Undecaprenyl diphosphate => di-trans,poly-cis-Undecaprenyl phosphate. di-trans,poly-cis-Undecaprenyl diphosphate + H2O <=> di-trans,poly-cis-Undecaprenyl phosphate + Orthophosphate (R05627, EC 3.6.1.27). Catalysed by undecaprenyl-diphosphatase: uppP (EUBC25_08510).

[Other genes on the map]
mrcA (EUBC25_22070): carboxypeptidase [K05366; EC 2.4.99.28, 3.4.16.4]
spoVE (EUBC25_03400): stage V sporulation protein E [K03588; EC 2.4.99.28]
ftsW (EUBC25_03500): stage V sporulation protein E [K03588; EC 2.4.99.28]
EUBC25_27000: cell division protein FtsW [K03588; EC 2.4.99.28]
EUBC25_28070: rod shape-determining protein RodA [K05837; EC 2.4.99.28]
spoVD (EUBC25_03430): stage V sporulation protein D [K08384]
spoVD (EUBC25_03440): stage V sporulation protein D [K08384]
EUBC25_27010: beta-lactamase [K05364]
EUBC25_13550: hypothetical protein [K07258; EC 3.4.16.4]
EUBC25_13770: peptidase M15 [K07258; EC 3.4.16.4]
dacF (EUBC25_26650): D-alanyl-D-alanine carboxypeptidase [K07258; EC 3.4.16.4]
EUBC25_26720: serine-type D-Ala-D-Ala carboxypeptidase [K07258; EC 3.4.16.4]
EUBC25_28050: hypothetical protein [K07258; EC 3.4.16.4]

This pathway is Peptidoglycan biosynthesis - Claveliimonas bilis.
KEGG pathway cbil00550
Class: Metabolism > Glycan biosynthesis and metabolism
